Organism: Haliangium ochraceum DSM 14365. Proteins placed by automatic annotation (unreviewed entries).

Sub-pathway: L-glutamate from L-proline
Step 2 of 2: L-glutamate gamma-semialdehyde dehydrogenase (EC 1.2.1.88). Genes: Hoch_0264 (D0LHP3)
  L-glutamate 5-semialdehyde + NAD(+) + H2O = L-glutamate + NADH + 2 H(+) [RHEA:30235]

Pathway: L-proline degradation into L-glutamate (amino-acid degradation) in Haliangium ochraceum DSM 14365.
